# Xylene degradation - Bradyrhizobium japonicum E109
KEGG pathway bjp00622
Organism: Bradyrhizobium japonicum E109 (Prokaryotes > Bacteria > Alphaproteobacteria > Bradyrhizobium)
Derived from the reference map by orthology, which does not show that the pathway is active here.
Class: Metabolism > Xenobiotics biodegradation and metabolism

## Reactions
2-Hydroxy-2,4-pentadienoate => 4-Hydroxy-2-oxopentanoate. 2-Hydroxy-2,4-pentadienoate + H2O <=> 4-Hydroxy-2-oxopentanoate (R02601, EC 4.2.1.80). Catalysed by 2-keto-4-pentenoate hydratase: RN69_02895, RN69_18795.
4-Methylcatechol => 2-Hydroxy-5-methyl-cis,cis-muconic semialdehyde. 4-Methylcatechol + Oxygen <=> 2-Hydroxy-5-methyl-cis,cis-muconic semialdehyde (R05295, EC 1.13.11.2). Catalysed by catechol 2,3-dioxygenase: RN69_05095, RN69_10350.
2-Hydroxy-5-methyl-cis,cis-muconate <=> 2-Oxo-5-methyl-cis-muconate (R05389, EC 5.3.2.6). Catalysed by 4-oxalocrotonate tautomerase: RN69_09055, RN69_18250, RN69_21950, RN69_23075, RN69_28090.
2,3-Dihydroxytoluene => 2-Hydroxy-6-keto-2,4-heptadienoate. 2,3-Dihydroxytoluene + Oxygen <=> 2-Hydroxy-6-keto-2,4-heptadienoate (R04089, EC 1.13.11.2). Catalysed by catechol 2,3-dioxygenase: RN69_05095, RN69_10350.

## Compounds on the reference map, across all species
Pyruvate; Acetyl-CoA; Acetaldehyde; Propanoyl-CoA; Propanal; 2-Hydroxy-2,4-pentadienoate; Toluate; 2,3-Dihydroxytoluene; 4-Hydroxy-2-oxopentanoate; 2-Hydroxy-6-keto-2,4-heptadienoate; p-Cymene; p-Cumic alcohol; 4-Isopropylbenzaldehyde; p-Cumate; cis-2,3-Dihydroxy-2,3-dihydro-p-cumate; 2,3-Dihydroxy-p-cumate; 2-Hydroxy-3-carboxy-6-oxo-7-methylocta-2,4-dienoate; 2-Hydroxy-6-oxo-7-methylocta-2,4-dienoate; 1,6-Dihydroxy-5-methylcyclohexa-2,4-dienecarboxylate; cis-1,2-Dihydroxy-4-methylcyclohexa-3,5-diene-1-carboxylate; 4-Methylcatechol; 1,2-Dihydroxy-6-methylcyclohexa-3,5-dienecarboxylate; p-Xylene; 4-Methylbenzyl alcohol; p-Tolualdehyde; 2-Hydroxy-5-methyl-cis,cis-muconic semialdehyde; 4-Hydroxy-2-oxohexanoic acid; m-Xylene; 3-Methylbenzaldehyde; m-Methylbenzoate; o-Xylene; 2-Methylbenzyl alcohol; 2-Methylbenzaldehyde; o-Toluate; 3-Methylbenzyl alcohol; 2-Hydroxy-5-methyl-cis,cis-muconate; 2-Oxo-5-methyl-cis-muconate; 2-Hydroxy-cis-hex-2,4-dienoate

## Related pathways
Glycolysis / Gluconeogenesis; Citrate cycle (TCA cycle); Toluene degradation; Propanoate metabolism
